Serine biosynthesis in Pelolinea submarina MO-CFX1

Genome GCF_003966975.1 (Chloroflexota); 3 of 4 orthologous groups present.

- SerA, Phosphoglycerate dehydrogenase (COG0111; EC 1.1.1.95): Pelsub_RS05100 (WP_116224800.1, 324 aa), Pelsub_RS11575 (WP_116223582.1, 338 aa), Pelsub_RS13670 (WP_158675122.1, 327 aa), Pelsub_RS13815 (WP_116225624.1, 313 aa)
- SerB, Phosphoserine phosphatase (COG0560; EC 3.1.3.3): Pelsub_RS02355 (WP_158674934.1, 214 aa)
- GlyA, Glycine/serine hydroxymethyltransferase (COG0112; EC 2.1.2.1): Pelsub_RS08400 (WP_116224178.1, 1046 aa)
Not found in this genome: SerC (COG1932)
